One subsystem of EMBL GEMs Sulfurovum lithotrophicum ATCC BAA 797, a genome-scale metabolic model of Sulfurovum lithotrophicum ATCC BAA 797: 29 reactions and 19 genes.
The model file names no subsystems; reactions are grouped by the subsystem or pathway that their identifiers have in BiGG, VMH, KEGG or MetaCyc, so a group may be only a fragment of its pathway.

1. Adenosylmethionine decarboxylase, EC 4.1.1.50
   S-Adenosyl-L-methionine + H+ → S-Adenosylmethioninamine + CO2  (cytosol)

2. Spermidine synthase, EC 2.5.1.16
   S-Adenosylmethioninamine + Putrescine → 5-Methylthioadenosine + H+ + Spermidine  (cytosol)

3. Methylthioadenosine nucleosidase, EC 3.2.2.9
   5-Methylthioadenosine + H2O → 5-Methylthio-D-ribose + Adenine  (cytosol)
   Genes: WP_046550616.1

4. 5-methylthioribose kinase, EC 2.7.1.100
   5-Methylthio-D-ribose + ATP → ADP + H+ + 5-Methylthio-5-deoxy-D-ribose 1-phosphate  (cytosol)
   Genes: WP_046550972.1

5. 5-methylthioribose-1-phosphate isomerase, EC 5.3.1.23
   5-Methylthio-5-deoxy-D-ribose 1-phosphate ⇌ 5-Methylthio-5-deoxy-D-ribulose 1-phosphate  (cytosol)
   Genes: WP_046550971.1 or WP_046550972.1

6. 5-Methylthio-5-deoxy-D-ribulose 1-phosphate dehydratase, EC 4.2.1.109
   5-Methylthio-5-deoxy-D-ribulose 1-phosphate → H2O + 2,3-diketo-5-methylthio-1-phosphopentane  (cytosol)

7. 2,3-diketo-5-methylthio-1-phosphopentane degradation reaction
   3 H2O + 2 NAD+ + 2,3-diketo-5-methylthio-1-phosphopentane → Formate + 4 H+ + 2 NADH + Phosphate + 2-keto-4-methylthiobutyrate  (cytosol)

8. 2-keto-4-methylthiobutyrate transamination, EC 2.6.1.5, 2.6.1.57
   L-Glutamate + 2-keto-4-methylthiobutyrate → 2-Oxoglutarate + L-Methionine  (cytosol)
   Genes: WP_046551755.1

9. Acetylornithine transaminase, EC 2.6.1.11
   N2-Acetyl-L-ornithine + 2-Oxoglutarate ⇌ N-Acetyl-L-glutamate 5-semialdehyde + L-Glutamate  (cytosol)
   Genes: WP_046551432.1

10. N-acetyl-g-glutamyl-phosphate reductase, EC 1.2.1.38
   N-Acetyl-L-glutamate 5-semialdehyde + NADP+ + Phosphate ⇌ N-Acetyl-L-glutamyl 5-phosphate + H+ + NADPH  (cytosol)
   Genes: WP_046551170.1

11. N-acetylglutamate synthase, EC 2.3.1.1
   Acetyl-CoA + L-Glutamate → N-Acetyl-L-glutamate + CoA + H+  (cytosol)
   Genes: WP_046550854.1

12. Acetylglutamate kinase, EC 2.7.2.8
   N-Acetyl-L-glutamate + ATP → N-Acetyl-L-glutamyl 5-phosphate + ADP  (cytosol)
   Genes: WP_046550685.1

13. Glutamate 5-kinase, EC 2.7.2.11
   ATP + L-Glutamate → ADP + L-Glutamate 5-phosphate  (cytosol)
   Genes: WP_046550592.1

14. Glutamate-5-semialdehyde dehydrogenase, EC 1.2.1.41
   L-Glutamate 5-phosphate + H+ + NADPH → L-Glutamate 5-semialdehyde + NADP+ + Phosphate  (cytosol)
   Genes: WP_046550611.1

15. L-glutamate 5-semialdehyde dehydratase (spontaneous)
   L-Glutamate 5-semialdehyde → 1-Pyrroline-5-carboxylate + H+ + H2O  (cytosol)
   Genes: none (spontaneous)

16. Pyrroline-5-carboxylate reductase, EC 1.5.1.2
   1-Pyrroline-5-carboxylate + 2 H+ + NADPH → NADP+ + L-Proline  (cytosol)
   Genes: WP_046552000.1

17. Pyrroline-5-carboxylate reductase(nadh), EC 1.5.99.8
   1-Pyrroline-5-carboxylate + 2 H+ + NADH → NAD+ + L-Proline  (cytosol)
   Genes: WP_046552000.1

18. Ornithine transaminase, EC 2.6.1.13
   2-Oxoglutarate + Ornithine → L-Glutamate + L-Glutamate 5-semialdehyde  (cytosol)
   Genes: WP_046551432.1

19. Putrescine Transaminase, EC 2.6.1.82
   2-Oxoglutarate + Putrescine → 4-Aminobutanal + L-Glutamate  (cytosol)

20. Aminobutyraldehyde dehydrogenase, EC 1.2.1.3
   4-Aminobutanal + H2O + NAD+ → 4-Aminobutanoate + 2 H+ + NADH  (cytosol)
   Genes: WP_046551658.1

21. Glutathionylspermidine synthetase, EC 6.3.1.8, 6.3.1.9
   ATP + Reduced glutathione + Spermidine → ADP + Glutathionylspermidine + H+ + Phosphate  (cytosol)
   Genes: WP_046552110.1

22. Glutathionylspermidine amidase, EC 3.5.1.-, 3.5.1.78
   Glutathionylspermidine + H2O → Reduced glutathione + Spermidine  (cytosol)
   Genes: WP_046552110.1

23. Carbamoyl-phosphate synthase (glutamine-hydrolysing), EC 6.3.5.5
   2 ATP + L-Glutamine + H2O + Bicarbonate → 2 ADP + Carbamoyl phosphate + L-Glutamate + 2 H+ + Phosphate  (cytosol)
   Genes: WP_046550813.1 and WP_046551771.1

24. Ornithine carbamoyltransferase, EC 2.1.3.3
   Carbamoyl phosphate + Ornithine ⇌ L-Citrulline + H+ + Phosphate  (cytosol)
   Genes: WP_046550361.1

25. Argininosuccinate synthase, EC 6.3.4.5
   L-Aspartate + ATP + L-Citrulline → AMP + N(omega)-(L-Arginino)succinate + H+ + Diphosphate  (cytosol)
   Genes: WP_046550660.1

26. Argininosuccinate lyase, EC 4.3.2.1
   N(omega)-(L-Arginino)succinate ⇌ L-Arginine + Fumarate  (cytosol)
   Genes: WP_046551482.1

27. Arginine decarboxylase, EC 4.1.1.19
   L-Arginine + H+ → Agmatine + CO2  (cytosol)
   Genes: WP_046551239.1

28. Succinate-semialdehyde dehydrogenase (NAD), EC 1.2.1.24
   H2O + NAD+ + Succinic semialdehyde → 2 H+ + NADH + Succinate  (cytosol)
   Genes: WP_046551658.1

29. Succinate-semialdehyde dehydrogenase (NADP), EC 1.2.1.79
   H2O + NADP+ + Succinic semialdehyde → 2 H+ + NADPH + Succinate  (cytosol)
   Genes: WP_046551658.1

Genes: WP_046551658.1, WP_046550685.1, WP_046550854.1, WP_046551432.1, WP_046551170.1, WP_046551239.1, WP_046551482.1, WP_046550660.1, WP_046550813.1, WP_046551771.1, WP_046550611.1, WP_046550592.1, WP_046552110.1, WP_046550616.1, WP_046550971.1, WP_046550972.1, WP_046550361.1, WP_046552000.1, WP_046551755.1

Subsystem: Arginine and proline metabolism